One subsystem of AGORA2 Clostridium cellobioparum DSM 1351, a genome-scale metabolic model of Clostridium cellobioparum DSM 1351, version 2.01: 30 reactions and 20 genes.

- ATP + Cobinamide + H+ ⇌ Adenosyl cobinamide + triphosphate(5-) in the cytosol. Cobinamide adenyltransferase (EC 2.5.1.17), encoded by g.240320.CDS.877.
- Adenosyl cobinamide + ATP → Adenosyl cobinamide phosphate + ADP + H+ in the cytosol. Adenosyl cobinamide kinase (EC 2.7.1.156), encoded by g.240320.CDS.1574 or g.240320.CDS.3401.
- Adenosyl cobinamide phosphate + GTP + H+ → Adenosine-GDP-cobinamide + Diphosphate in the cytosol. Adenosyl cobinamide phosphate guanyltransferase (EC 2.7.1.156), encoded by g.240320.CDS.1574.
- Adenosine-GDP-cobinamide + N1-(alpha-D-ribosyl)-5,6-dimethylbenzimidazole → Adenosylcobalamin + GMP + H+ in the cytosol. Adenosylcobalamin 5-phosphate synthase (EC 3.1.3.73), encoded by g.240320.CDS.1572.
- Adenosyl cobinamide + GTP → Adenosyl cobinamide phosphate + GDP + H+ in the cytosol. Adenosyl cobinamide kinase (GTP) (EC 2.7.1.156), encoded by g.240320.CDS.1574 or g.240320.CDS.3401.
- ATP + Cob(I)yrinate a,c diamide + H+ → Adenosyl cobyrinate diamide + triphosphate(5-) in the cytosol. cob(I)yrinic acid a,c-diamide adenosyltransferase (EC 2.5.1.17), encoded by g.240320.CDS.877.
- Adenosyl cobyrinate diamide + 4 ATP + 4 L-glutamine + 4 H2O → adenosyl-cobyric acid + 4 ADP + 4 L-glutamate + 4 H+ + 4 phosphate in the cytosol. adenosylcobyric acid synthase (glutamine-hydrolysing) (EC 6.3.5.10), encoded by g.240320.CDS.2456.
- adenosyl-cobyric acid + 1-Aminopropan-2-ol + ATP → Adenosyl cobinamide + ADP + H+ + phosphate in the cytosol. adenosylcobinamide-phosphate synthase (EC 6.3.1.10), encoded by g.240320.CDS.2338.
- adenosyl-cobyric acid + D-1-Aminopropan-2-ol O-phosphate + ATP → Adenosyl cobinamide phosphate + ADP + H+ + phosphate in the cytosol. adenosylcobinamide-phosphate synthase (EC 6.3.1.10), encoded by g.240320.CDS.2338.
- S-Adenosyl-L-methionine + Precorrin 3B → S-Adenosyl-L-homocysteine + 3 H+ + Precorrin 4 in the cytosol. precorrin-3B C17-methyltransferase (EC 2.1.1.131), encoded by g.240320.CDS.2407.
- S-Adenosyl-L-methionine + Precorrin 1 ⇌ S-Adenosyl-L-homocysteine + dihydrosirohydrochlorin in the cytosol. S adenosyl L methionine precorrin 1 C methyltransferase, encoded by g.240320.CDS.1843.
- S-Adenosyl-L-methionine + Uroporphyrinogen III ⇌ S-Adenosyl-L-homocysteine + H+ + Precorrin 1 in the cytosol. S adenosyl L methionine uroporphyrinogen III C methyltransferase, encoded by g.240320.CDS.1843.
- S-Adenosyl-L-methionine + dihydrosirohydrochlorin → S-Adenosyl-L-homocysteine + H+ + Precorrin 3 A in the cytosol. precorrin-2 C20-methyltransferase (EC 2.1.1.130), encoded by g.240320.CDS.2003.
- S-Adenosyl-L-methionine + Precorrin 4 → S-Adenosyl-L-homocysteine + H+ + Precorrin 5 in the cytosol. precorrin-4 C11-methyltransferase (EC 2.1.1.133), encoded by g.240320.CDS.2905.
- H+ + NADPH + Precorrin 6A → NADP+ + Precorrin 6B in the cytosol. precorrin-6A reductase (EC 1.3.1.54), encoded by g.240320.CDS.2504.
- 2 S-Adenosyl-L-methionine + Precorrin 6B → 2 S-Adenosyl-L-homocysteine + CO2 + 2 H+ + Precorrin 8 in the cytosol. precorrin-6Y C5,15-methyltransferase (decarboxylating) (EC 2.1.1.132), encoded by g.240320.CDS.2370 or g.240320.CDS.2370.
- H+ + Precorrin 8 → Hydrogenobyrinate in the cytosol. precorrin-8X methylmutase (EC 5.4.1.2), encoded by g.240320.CDS.2223.
- 2 ATP + 2 L-glutamine + H2O + Hydrogenobyrinate → 2 ADP + 2 L-glutamate + H+ + Hydrogenobyrinate a,c diamide + Diphosphate in the cytosol. Hydrogenobyrinate  <=> Hydrogenobyrinate a,c diamide (EC 6.3.5.9, 6.3.5.11), encoded by g.240320.CDS.2222.
- N1-(5-Phospho-alpha-D-ribosyl)-5,6-dimethylbenzimidazole + H2O → phosphate + N1-(alpha-D-ribosyl)-5,6-dimethylbenzimidazole in the cytosol. alpha-ribazole 5-phosphate phosphatase (EC 3.1.3.-), encoded by g.240320.CDS.4346.
- Co2+ + sirohydrochlorin → cobalt-precorrin 2 + H+ in the cytosol. sirohydrochlorin cobaltochelatase, irreversible (EC 4.99.1.3), encoded by g.240320.CDS.2453 or g.240320.CDS.5141.
- S-Adenosyl-L-methionine + cobalt-precorrin 2 → S-Adenosyl-L-homocysteine + cobalt-precorrin 3 + H+ in the cytosol. precorrin-2 C20-methyltransferase (EC 2.1.1.130), encoded by g.240320.CDS.2003.
- S-Adenosyl-L-methionine + cobalt-precorrin 3 → S-Adenosyl-L-homocysteine + cobalt-precorrin 4 in the cytosol. precorrin-3B C17-methyltransferase (EC 2.1.1.131), encoded by g.240320.CDS.2407.
- S-Adenosyl-L-methionine + cobalt-precorrin 4 → S-Adenosyl-L-homocysteine + cobalt-precorrin 5 + H+ in the cytosol. precorrin-4 C11-methyltransferase (EC 2.1.1.133), encoded by g.240320.CDS.2905.
- cobalt-precorrin 5 + H2O → Acetaldehyde + Cobalt-precorrin-5b + H+ in the cytosol. Precorrin-5 C1-methyltransferase, step 1, encoded by g.240320.CDS.2142.
- S-Adenosyl-L-methionine + Cobalt-precorrin-5b → S-Adenosyl-L-homocysteine + cobalt-precorrin 6 in the cytosol. Precorrin-5 C1-methyltransferase, step 2, encoded by g.240320.CDS.2536.
- cobalt-precorrin 6 + H+ + NADPH → cobalt-dihydro-precorrin 6 + NADP+ in the cytosol. precorrin-6A reductase (EC 1.3.1.54), encoded by g.240320.CDS.2504.
- 2 S-Adenosyl-L-methionine + cobalt-dihydro-precorrin 6 → 2 S-Adenosyl-L-homocysteine + CO2 + cobalt-precorrin 8 + H+ in the cytosol. precorrin-6Y C5,15-methyltransferase (decarboxylating) (EC 2.1.1.132), encoded by g.240320.CDS.2370.
- cobalt-precorrin 8 ⇌ Cobyrinate in the cytosol. precorrin-8X methylmutase (EC 5.4.1.2), encoded by g.240320.CDS.2223.
- 2 ATP + Cobyrinate + 2 L-glutamine + H2O → 2 ADP + Cob(II)yrinate a,c diamide + 2 L-glutamate + H+ + Diphosphate in the cytosol. Cob(II)yrinate a,c-diamide synthase (glutamine-hydrolysing) (EC 6.3.1.-), encoded by g.240320.CDS.2222.
- H+ + L-Threonine O-3-phosphate → D-1-Aminopropan-2-ol O-phosphate + CO2 in the cytosol. threonine-phosphate decarboxylase (EC 4.1.1.81), encoded by g.240320.CDS.1969.

Genes: g.240320.CDS.1574, g.240320.CDS.2338, g.240320.CDS.2456, g.240320.CDS.3401, g.240320.CDS.1572, g.240320.CDS.877, g.240320.CDS.2003, g.240320.CDS.2407, g.240320.CDS.2905, g.240320.CDS.2142, g.240320.CDS.2536, g.240320.CDS.2370, g.240320.CDS.2504, g.240320.CDS.2223, g.240320.CDS.2222, g.240320.CDS.1843, g.240320.CDS.4346, g.240320.CDS.2453, g.240320.CDS.5141, g.240320.CDS.1969

Subsystem: Vitamin B12 metabolism